One subsystem of Path2Models BMID000000142267, a genome-scale metabolic model of Modestobacter marinus: 1 reaction and 2 genes.
The model assigns no subsystems; reactions are grouped by the KEGG pathway of their KEGG reaction, so a group may be only a fragment of its pathway. Arrows are two-way because the pipeline did not curate directions.

reaction | equation | compartment | EC | gene rule | PMID
R05440 | H(+) + NADH(2-) + ethylbenzene + dioxygen <=> cis-1,2-dihydro-3-ethylcatechol + NAD(+) | intracellular | 1.14.12.- | MODMU_2893 or MODMU_3610 | -

Genes: MODMU_2893, MODMU_3610

Subsystem: Ethylbenzene degradation